A0A8I5ZQ88
Organism: Rattus norvegicus (translated from human by orthology)
Identifier: A0A8I5ZQ88

Regulation collected from pathway and interaction resources:
1. A0A8I5ZQ88 activates A0A8I5ZQ88 [DOMINO, HINT, HPRD, HPRD-phos, Kinexus, Lit-BM-17, PhosphoSite, SIGNOR, dbPTM, iPTMnet; PMID 19525919, 18797457, 20197042, 20505120, 27768280, 28065597, 29928781, 30110533, 31015204, 33235207, 34857764, 17192257, 18578522, 18669648, 18691976, 19415658, 19651622, 20058876, 20068231, 7890684, 7982920, 18387945, 17870612, 21538645, 24825902, 28581527, 32005975, 15951569, 17389395, 18083107, 19369195, 19534553]
2. Efna1 activates A0A8I5ZQ88 [CellCall, CellChatDB, CellPhoneDB, CellTalkDB, DIP, DLRP, DOMINO, EMBRACE, Fantom5, HINT, HPMR, HPRD, ICELLNET, IntAct, Lit-BM-17, Ramilowski2015, SIGNOR, SPIKE, STRING, SignaLink3, Sparser, Wang, connectomeDB2020, iTALK; PMID 11248553, 14692877, 7973638, 8755474, 15114347, 20505120, 22244754, 8139691, 19525919, 19573808, 24003208, 11114742, 35124461, 9330863, 9576626, 18988627, 23331499]
3. Prkca inhibits A0A8I5ZQ88 [ACSN, PhosphoSite; PMID 11313945, 11447289, 11940581, 12040186, 12845332, 14585353, 15567848, 16488589, 17496910, 19568798, 19615955, 21386996, 6321473, 8321321, 32413552]
4. Prkcb (Protein kinase C beta type) inhibits A0A8I5ZQ88 [ACSN, PhosphoSite; PMID 11313945, 11447289, 11940581, 12040186, 12845332, 14585353, 15567848, 16488589, 17496910, 19568798, 19615955, 21386996, 6321473, 8321321]
5. Prkcz (Protein kinase C zeta type) inhibits A0A8I5ZQ88 [ACSN, PhosphoSite; PMID 11313945, 11447289, 11940581, 12040186, 12845332, 14585353, 15567848, 16488589, 17496910, 19568798, 19615955, 21386996, 6321473, 8321321]
6. Akt1 (RAC-alpha serine/threonine-protein kinase) activates A0A8I5ZQ88 [HPRD, PhosphoSite, REACH, SIGNOR, dbPTM, iPTMnet, phosphoELM; PMID 25908849, 26158630, 33907562, 34006609, 34018641, 34445353, 29048432, 35869144, 17192257, 18691976, 19369195, 19573808]
7. Efna5 activates A0A8I5ZQ88 [CellCall, CellChatDB, CellPhoneDB, CellTalkDB, DIP, DLRP, EMBRACE, Fantom5, HINT, HPMR, HPRD, ICELLNET, IntAct, REACH, Ramilowski2015, SIGNOR, STRING, Sparser, Wang, connectomeDB2020, iTALK; PMID 9330863, 15114347, 9245480, 20228801, 20505120, 33961781, 24003208, 11114742, 22570727]
8. A6J6E9 activates A0A8I5ZQ88 [CellCall, CellChatDB, CellPhoneDB, CellTalkDB, DLRP, EMBRACE, Fantom5, HPMR, HPRD, ICELLNET, Ramilowski2015, SignaLink3, Wang, connectomeDB2020, iTALK; PMID 10607706, 8755474, 9330863, 15114347, 24003208, 11114742, 23331499, 9576626]
9. Efna2 activates A0A8I5ZQ88 [CellCall, CellChatDB, CellPhoneDB, CellTalkDB, DLRP, EMBRACE, Fantom5, HPRD, ICELLNET, Ramilowski2015, SIGNOR, STRING, SignaLink3, connectomeDB2020, iTALK; PMID 8755474, 15114347, 24003208, 11114742, 10072375, 18988627, 23331499, 9267020]
10. Efna3 activates A0A8I5ZQ88 [CellCall, CellChatDB, CellPhoneDB, CellTalkDB, DLRP, EMBRACE, Fantom5, HPMR, HPRD, ICELLNET, Ramilowski2015, SIGNOR, Wang, connectomeDB2020, iTALK; PMID 933086312907451, 15114347, 12907451, 9330863, 24003208, 11114742]
11. Cbl inhibits A0A8I5ZQ88 [ACSN, BioGRID, HPRD, SIGNOR; PMID 10514377, 17635922, 12147253, 22509030, 12496371]
12. Rps6ka1 acts on A0A8I5ZQ88 [PhosphoSite, REACH, RLIMS-P, Sparser, iPTMnet; PMID 26158630, 28957431, 32574556, 34803967]
13. Acp1 activates (majority of sources) or inhibits A0A8I5ZQ88 [HPRD, SIGNOR, SignaLink3, Wang; PMID 12167657, 21538645, 23331499]
14. Src (Proto-oncogene tyrosine-protein kinase Src) activates (majority of sources) or inhibits A0A8I5ZQ88 [REACH, RLIMS-P, SIGNOR, Sparser, Wang, iPTMnet; PMID 24457997, 26788993, 28957431]
15. Egfr acts on A0A8I5ZQ88 [HPRD, PhosphoPoint, SPIKE; PMID 15657067, 17145710]
16. Hgf (Hepatocyte growth factor) acts on A0A8I5ZQ88 [CellCall, REACH, Sparser; PMID 25908849, 28294115]
17. Ptk2 activates A0A8I5ZQ88 [Cellinker, Cui2007, HPRD, Wang; PMID 19948216, 10655584]
18. Sla inhibits A0A8I5ZQ88 [HPRD, Lit-BM-17, SIGNOR; PMID 7543898, 24457997]
19. Cav1 acts on A0A8I5ZQ88 [Cellinker; PMID 23951165]
20. Efnb1 acts on A0A8I5ZQ88 [CellPhoneDB, ICELLNET; PMID 35922511]
21. Rps6ka3 acts on A0A8I5ZQ88 [PhosphoSite, REACH, iPTMnet; PMID 26158630]
22. Tp53 (Cellular tumor antigen p53) activates A0A8I5ZQ88 [SPIKE, Wang; PMID 18431400]
23. Signalling regulators without a cited paper, each inhibits A0A8I5ZQ88: A0A8J8XNH3, Blk, Fgr, Fyn, Hck, Lck, Lyn [Wang]
24. Signalling regulators without a cited paper, each activates A0A8I5ZQ88: Cdh1, Ctnna1, Ctnnb1, Ctnnd1 [Wang]
25. Tp53 (Cellular tumor antigen p53) induces transcription of A0A8I5ZQ88 [DoRothEA-A, DoRothEA-reviews, ExTRI, PAZAR, ReMap, RegNetwork, TFactS, TRED, TRRUST, DoRothEA confidence A; PMID 11641774, 17050670, 21394211, 23518503]
26. A0A0G2JSI8 regulates transcription of A0A8I5ZQ88 [HTRIdb; PMID 20610535]
27. A6IUK8 induces transcription of A0A8I5ZQ88 [ExTRI, NTNU.Curated, ReMap, DoRothEA confidence D; PMID 11641774]
28. A6JNT8 regulates transcription of A0A8I5ZQ88 [PAZAR; PMID 19505939]
29. Esr2 regulates transcription of A0A8I5ZQ88 [PAZAR; PMID 21235772]
30. Ets1 regulates transcription of A0A8I5ZQ88 [PAZAR, ReMap, DoRothEA confidence B; PMID 20019798]
31. Foxo1 (Forkhead box protein O1) induces transcription of A0A8I5ZQ88 [ExTRI, NTNU.Curated; PMID 15688035]
32. Hic1 represses transcription of A0A8I5ZQ88 [ExTRI, HOCOMOCO, SIGNOR, TRRUST, DoRothEA confidence A; PMID 22184117]
33. Mta1 represses transcription of A0A8I5ZQ88 [ExTRI, SIGNOR, TRRUST; PMID 22184117]
34. Pax3 induces transcription of A0A8I5ZQ88 [ExTRI, NTNU.Curated; PMID 15688035]
35. Tp63 (Tumor protein 63) induces transcription of A0A8I5ZQ88 [ExTRI, NTNU.Curated; PMID 11641774]
36. Binding partners, no direction known: Epha7 [HINT, IntAct; PMID 22036564, 33961781, 35384245]; Inppl1 [DIP, HINT; PMID 22244754]